A KEGG organism pathway
Organism: Mucilaginibacter ginsenosidivorans (Prokaryotes > Bacteria > Bacteroidota > Mucilaginibacter)
The steps and any description are KEGG's general ones. This genome's genes are matched to them by orthology.

Genes
* ligA (FRZ54_11130): NAD-dependent DNA ligase LigA [K01972; EC 6.5.1.2]
* polA (FRZ54_02155): DNA polymerase I [K02335; EC 2.7.7.7]
* FRZ54_00935: ATP-dependent helicase [K03657; EC 5.6.2.4]
* FRZ54_20170: AAA family ATPase [K03657; EC 5.6.2.4]
* uvrA (FRZ54_06630): excinuclease ABC subunit A [K03701]
* uvrA (FRZ54_09820): excinuclease ABC subunit A [K03701]
* uvrB (FRZ54_00545): excinuclease ABC subunit B [K03702]
* mfd (FRZ54_03240): transcription-repair coupling factor [K03723; EC 5.6.2.4]

Name of this pathway: Nucleotide excision repair - Mucilaginibacter ginsenosidivorans
KEGG pathway mgin03420
Class: Genetic Information Processing > Replication and repair
